L-serine biosynthesis in Legionella bozemanae

Class: Amino-acid biosynthesis. Proteins placed by automatic annotation (unreviewed entries).

Sub-pathway: L-serine from 3-phospho-D-glycerate
Step 1 of 3: phosphoglycerate dehydrogenase (EC 1.1.1.95); 2-oxoglutarate reductase (EC 1.1.1.399). Genes: Lboz_3226 (A0A0W0RF33)
  (2R)-3-phosphoglycerate + NAD(+) = 3-phosphooxypyruvate + NADH + H(+) [RHEA:12641]
  (R)-2-hydroxyglutarate + NAD(+) = 2-oxoglutarate + NADH + H(+) [RHEA:49612]
Step 2 of 3: phosphoserine transaminase (EC 2.6.1.52). Genes: serC (Lboz_2173, A0A0W0RR43)
  O-phospho-L-serine + 2-oxoglutarate = 3-phosphooxypyruvate + L-glutamate [RHEA:14329]
  4-(phosphooxy)-L-threonine + 2-oxoglutarate = (R)-3-hydroxy-2-oxo-4-phosphooxybutanoate + L-glutamate [RHEA:16573]
